Isoprenoid biosynthesis in Candidatus Niyogibacteria bacterium

Genome GCA_016432485.1 (Other_Bacteria); 1 of 18 orthologous groups present.

- Idi, Isopentenyldiphosphate isomerase (COG1443; EC 5.3.3.2): HYY55_01015 (QQG46410.1, 175 aa), HYY55_03780 (QQG46053.1, 155 aa)
  isopentenyl diphosphate = dimethylallyl diphosphate
Not found in this genome: GlpA (COG0578), GpsA (COG0240), DAK1 (COG2376), GldA (COG0371), PksG (COG3425), HMG1 (COG1257), ERG12 (COG1577), ERG8 (COG3890), MVD1 (COG3407), LldD (COG1304), Dxr (COG0743), IspA (COG0142), IspD (COG1211), IspE (COG1947), IspF (COG0245), IspG (COG0821), IspH (COG0761)
